Thiamine biosynthesis in Avibacterium paragallinarum FARPER-174

Genome GCF_003864155.1 (Gammaproteobacteria); 5 of 11 orthologous groups present.

- ThiD, Hydroxymethylpyrimidine/phosphomethylpyrimidine kinase (COG0351; EC 2.7.1.49;EC 2.7.4.7): EIA51_RS06945 (WP_035685746.1, 272 aa)
- ThiE, Thiamine monophosphate synthase (COG0352; EC 2.5.1.3): EIA51_RS06950 (WP_035685748.1, 220 aa)
- ThiI, Adenylyl- and sulfurtransferase ThiI (COG0301; EC 2.8.1.4): EIA51_RS05885 (WP_035684763.1, 482 aa)
- ThiL, Thiamine monophosphate kinase (COG0611; EC 2.7.4.16): EIA51_RS05635 (WP_035684872.1, 344 aa)
- ThiM, Hydroxyethylthiazole kinase (COG2145; EC 2.7.1.50): EIA51_RS06940 (WP_035685744.1, 267 aa)
Not found in this genome: ThiC (COG0422), ThiS (COG2104), ThiG (COG2022), ThiH (COG1060), ThiN (COG1564), ThiR (COG1992)
